Folate biosynthesis in Myroides phaeus DSM 23313
Subsystem of EMBL GEMs Myroides phaeus DSM 23313, a genome-scale metabolic model of Myroides phaeus DSM 23313. It holds 3 reactions and 3 genes.
The model file names no subsystems; reactions are grouped by the subsystem or pathway that their identifiers have in BiGG, VMH, KEGG or MetaCyc, so a group may be only a fragment of its pathway.

reaction | equation | compartment | EC | gene rule | PMID
DHNPA_1: Dihydroneopterin aldolase | Dihydroneopterin → Glycolaldehyde + 2 Amino 4 hydroxy 6 hydroxymethyl 7 8 dihydropteridine | cytosol | - | WP_090404638.1 | -
DHPS: Dihydropteroate synthase | 4-Aminobenzoate + 2 Amino 4 hydroxy 6 hydroxymethyl 7 8 dihydropteridine → Dihydropteroate + H2O | cytosol | - | WP_090409657.1 | -
PABB | Chorismate + Ammonium → 4-amino-4-deoxychorismate + H2O | cytosol | 2.6.1.85 | WP_090406969.1 | -

Genes: WP_090404638.1, WP_090409657.1, WP_090406969.1